One subsystem of KBase model GCF_000742835.1, a genome-scale metabolic model of Candidatus Odyssella acanthamoebae: 10 reactions and 5 genes.
The model file names no subsystems; reactions are grouped by the subsystem or pathway that their identifiers have in BiGG, VMH, KEGG or MetaCyc, so a group may be only a fragment of its pathway.

reaction | equation | compartment | EC | gene rule | PMID
Proline dehydrogenase | FAD + L-Proline <-> FADH2 + 1-Pyrroline-5-carboxylate | cytosol | 1.5.99.8 | ID47_RS07600 | -
L-glutamate 5-semialdehyde dehydratase (spontaneous) | L-Glutamate5-semialdehyde <-> H2O + H+ + 1-Pyrroline-5-carboxylate | cytosol | - | - | -
L-Proline:NADP+ 5-oxidoreductase | NADP + L-Proline <-> NADPH + 2 H+ + 1-Pyrroline-5-carboxylate | cytosol | 1.5.1.2 | ID47_RS01780 | -
L-Proline:NAD+ 5-oxidoreductase | NAD + L-Proline <-> NADH + 2 H+ + 1-Pyrroline-5-carboxylate | cytosol | 1.5.1.2 | ID47_RS01780 | -
ATP:N-acetyl-L-glutamate 5-phosphotransferase | ATP + N-Acetyl-L-glutamate <-> ADP + n-acetylglutamyl-phosphate | cytosol | 2.7.2.8 | ID47_RS12240 | -
L-Arginine amidinohydrolase | H2O + L-Arginine <-> Ornithine + Urea | cytosol | 3.5.3.1 | ID47_RS04100 | -
L-Ornithine:2-oxo-acid aminotransferase | 2-Oxoglutarate + Ornithine <-> L-Glutamate + L-Glutamate5-semialdehyde | cytosol | 2.6.1.13 | ID47_RS04095 | -
L-Glutamate 5-semialdehyde:NAD+ oxidoreductase | H2O + NAD + L-Glutamate5-semialdehyde -> NADH + L-Glutamate + 2 H+ | cytosol | 1.2.1.88, 1.5.1.12 | ID47_RS07600 | -
L-ornithine carboxy-lyase (putrescine-forming) | Ornithine + H+ -> CO2 + Putrescine | cytosol | 4.1.1.17 | - | -
trans-4-Hydroxy-L-proline:(acceptor) oxidoreductase | FAD + trans-4-Hydroxy-L-proline <-> FADH2 + 3-Hydroxy-L-1-pyrroline-5-carboxylate | cytosol | 1.5.-.- | ID47_RS07600 | -

Genes: ID47_RS07600, ID47_RS12240, ID47_RS04100, ID47_RS01780, ID47_RS04095

Subsystem: Arginine and proline metabolism